UMP biosynthesis via de novo pathway in Hirschia baltica ATCC 49814

Class: Pyrimidine metabolism. Proteins placed by automatic annotation (unreviewed entries).

Sub-pathway: (S)-dihydroorotate from bicarbonate
Step 1 of 3: carbamoyl-phosphate synthase (glutamine-hydrolyzing) (EC 6.3.5.5); glutaminase (EC 3.5.1.2). Genes: carA (Hbal_1117, C6XRH7)
  hydrogencarbonate + L-glutamine + 2 ATP + H2O = carbamoyl phosphate + L-glutamate + 2 ADP + phosphate + 2 H(+) [RHEA:18633]
  L-glutamine + H2O = L-glutamate + NH4(+) [RHEA:15889]
Step 1 of 3: carbamoyl-phosphate synthase (glutamine-hydrolyzing) (EC 6.3.5.5); carbamoyl-phosphate synthase (ammonia) (EC 6.3.4.16). Genes: carB (Hbal_1109, C6XRG9)
  hydrogencarbonate + L-glutamine + 2 ATP + H2O = carbamoyl phosphate + L-glutamate + 2 ADP + phosphate + 2 H(+) [RHEA:18633]
  hydrogencarbonate + NH4(+) + 2 ATP = carbamoyl phosphate + 2 ADP + phosphate + 2 H(+) [RHEA:18029]

Sub-pathway: orotate from (S)-dihydroorotate (quinone route)
Step 1 of 1: dihydroorotate dehydrogenase (quinone) (EC 1.3.5.2). Genes: Hbal_0903 (C6XQ80)
  (S)-dihydroorotate + a quinone = orotate + a quinol [RHEA:30187]

Sub-pathway: UMP from orotate
Step 1 of 2: orotate phosphoribosyltransferase (EC 2.4.2.10). Genes: pyrE (Hbal_1569, C6XJG2)
  orotidine 5'-phosphate + diphosphate = orotate + 5-phospho-alpha-D-ribose 1-diphosphate [RHEA:10380]
Step 2 of 2: orotidine-5'-phosphate decarboxylase (EC 4.1.1.23). Genes: Hbal_0078 (C6XKI2)
  orotidine 5'-phosphate + H(+) = UMP + CO2 [RHEA:11596]
